L-isoleucine biosynthesis in Ceraceosorus bombacis

Class: Amino-acid biosynthesis. Proteins placed by automatic annotation (unreviewed entries).

Sub-pathway: 2-oxobutanoate from L-threonine
Step 1 of 1: threonine ammonia-lyase (EC 4.3.1.19). Genes: A0A0P1BJK5
  L-threonine = 2-oxobutanoate + NH4(+) [RHEA:22108]

Sub-pathway: L-isoleucine from 2-oxobutanoate
Step 1 of 4: acetolactate synthase (EC 2.2.1.6). Genes: A0A0P1BCY4
  2 pyruvate + H(+) = (2S)-2-acetolactate + CO2 [RHEA:25249]
Step 3 of 4: dihydroxy-acid dehydratase (EC 4.2.1.9). Genes: A0A0P1BSQ6
  (2R)-2,3-dihydroxy-3-methylbutanoate = 3-methyl-2-oxobutanoate + H2O [RHEA:24809]
  (2R,3R)-2,3-dihydroxy-3-methylpentanoate = (S)-3-methyl-2-oxopentanoate + H2O [RHEA:27694]
Step 3 of 4: dihydroxy-acid dehydratase (EC 4.2.1.9). Genes: A0A0P1B952
  (2R,3R)-2,3-dihydroxy-3-methylpentanoate = (S)-3-methyl-2-oxopentanoate + H2O [RHEA:27694]
  (2R)-2,3-dihydroxy-3-methylbutanoate = 3-methyl-2-oxobutanoate + H2O [RHEA:24809]

Not placed at a step:
Other members. Genes: A0A0P1BSL3
